Bile acid biosynthesis in Bucorvus abyssinicus

Class: Lipid metabolism. Proteins placed by automatic annotation (unreviewed entries).

Other members. Genes: Cyp7a1 (BUCABY_R05065, A0A7K4YIY9)
